L-leucine biosynthesis in Tranquillimonas rosea

Class: Amino-acid biosynthesis. Proteins placed by automatic annotation (unreviewed entries).

Sub-pathway: L-leucine from 3-methyl-2-oxobutanoate
Step 1 of 4: 2-isopropylmalate synthase (EC 2.3.3.13). Genes: leuA (SAMN04490244_102377, A0A1H9RR09)
  3-methyl-2-oxobutanoate + acetyl-CoA + H2O = (2S)-2-isopropylmalate + CoA + H(+) [RHEA:21524]
Step 2 of 4: 3-isopropylmalate dehydratase (EC 4.2.1.33). Genes: leuC (SAMN04490244_105124, A0A1H9U9A8), leuD (SAMN04490244_105125, A0A1H9U9X4)
  (2R,3S)-3-isopropylmalate = (2S)-2-isopropylmalate [RHEA:32287]
Step 3 of 4: 3-isopropylmalate dehydrogenase (EC 1.1.1.85). Genes: leuB (SAMN04490244_105129, A0A1H9U9U2)
  (2R,3S)-3-isopropylmalate + NAD(+) = 4-methyl-2-oxopentanoate + CO2 + NADH [RHEA:32271]
Step 4 of 4: branched-chain-amino-acid transaminase (EC 2.6.1.42). Genes: ilvE (SAMN04490244_105349, A0A1H9ULM3)
  L-valine + 2-oxoglutarate = 3-methyl-2-oxobutanoate + L-glutamate [RHEA:24813]
  L-leucine + 2-oxoglutarate = 4-methyl-2-oxopentanoate + L-glutamate [RHEA:18321]
  L-isoleucine + 2-oxoglutarate = (S)-3-methyl-2-oxopentanoate + L-glutamate [RHEA:24801]
